16bestgem Pythium ultimum: hypoglycin biosynthesis
Organism: Globisporangium ultimum
3 reactions and 2 genes.

reaction | equation | compartment | EC | gene rule | PMID
RXN-15121 | (2Z)-2-aminobut-2-enoate => 2-iminobutanoate | cytosol | - | - | -
RXN-15123 | 2-iminobutanoate + H2O + H+ => 2-oxobutanoate + ammonium | cytosol | - | PYU1_T002052 | -
RXN-9157 | glutathione + hypoglycin A => hypoglycin B + L-cysteinylglycine | cytosol | - | PYU1_T014375 | -